Heme O biosynthesis in Aquabacterium lacunae

Class: Porphyrin-containing compound metabolism. Proteins placed by automatic annotation (unreviewed entries).

Sub-pathway: heme O from protoheme
Step 1 of 1: heme o synthase (EC 2.5.1.141). Genes: ctaB (EYS42_07325, A0A4Q9H5C8)
  heme b + (2E,6E)-farnesyl diphosphate + H2O = Fe(II)-heme o + diphosphate [RHEA:28070]
